Organism: Lotus japonicus
Source: MapMan bin assignment (PLAZA 5.0)

Genes assigned to this bin (1):
- Lj2g0001335

MapMan bin: RNA processing > RNA 3'-end processing > mRNA polyadenylation > Cleavage and Polyadenylation Specificity Factor (CPSF) complex > component CPSF160/Yhh1
Identifier: 16.3.1.2.1
Parent bin: RNA processing > RNA 3'-end processing > mRNA polyadenylation > Cleavage and Polyadenylation Specificity Factor (CPSF) complex
